EMBL GEMs Solimonas flava DSM 18980: Riboflavin metabolism
Organism: Solimonas flava DSM 18980
3 reactions and 4 genes.
The model file names no subsystems; reactions are grouped by the subsystem or pathway that their identifiers have in BiGG, VMH, KEGG or MetaCyc, so a group may be only a fragment of its pathway.

reaction | equation | compartment | EC | gene rule | PMID
ACP1 FMN | FMN + H2O -> Phosphate + Riboflavin | cytosol | 3.1.3.2 | WP_028008569.1 | -
GTP cyclohydrolase II | GTP + 3 H2O -> Formate + 2 H+ + Diphosphate + 2 5 Diamino 6 hydroxy 4 5 phosphoribosylamino pyrimidine | cytosol | - | WP_043112020.1 or WP_051278076.1 | -
Diaminohydroxyphosphoribosylaminopyrimidine deaminase | H+ + H2O + 2 5 Diamino 6 hydroxy 4 5 phosphoribosylamino pyrimidine -> 5-Amino-6-(5'-phosphoribosylamino)uracil + Ammonium | cytosol | - | WP_084615780.1 | -